Alternate Carbon Metabolism in Conchiformibius steedae DSM 2580
Subsystem of EMBL GEMs Conchiformibius steedae DSM 2580, a genome-scale metabolic model of Conchiformibius steedae DSM 2580. It holds 37 reactions and 26 genes.
The model file names no subsystems; reactions are grouped by the subsystem or pathway that their identifiers have in BiGG, VMH, KEGG or MetaCyc, so a group may be only a fragment of its pathway.

1. Arabinose-5-phosphate isomerase (A5PISO), EC 5.3.1.13
   D-Ribulose 5-phosphate <=> D-Arabinose 5-phosphate  (cytosol)
   Genes: WP_027021288.1

2. N-acetylmuramate 6-phosphate hydrolase (ACM6PH), EC 4.2.1.126
   N-acetylmuramate 6-phosphate + H2O => N-Acetyl-D-glucosamine 6-phosphate + D-Lactate  (cytosol)

3. Alcohol dehydrogenase (methanol) (ALCD1), EC 1.1.1.244
   Methanol + Nicotinamide adenine dinucleotide <=> Formaldehyde + H+ + Nicotinamide adenine dinucleotide - reduced  (cytosol)
   Genes: WP_027022209.1

4. Alcohol dehydrogenase (glycerol) (ALCD19), EC 1.1.1.72
   D-Glyceraldehyde + H+ + Nicotinamide adenine dinucleotide - reduced <=> Glycerol + Nicotinamide adenine dinucleotide  (cytosol)
   Genes: WP_027022219.1

5. Glycerol kinase (GLYK), EC 2.7.1.30
   ATP + Glycerol => ADP + Glycerol 3-phosphate + H+  (cytosol)
   Genes: WP_027021423.1

6. Glycerol-3-phosphate dehydrogenase (NADP) (G3PD2), EC 1.1.1.94
   Glycerol 3-phosphate + Nicotinamide adenine dinucleotide phosphate <=> Dihydroxyacetone phosphate + H+ + Nicotinamide adenine dinucleotide phosphate - reduced  (cytosol)
   Genes: WP_027021010.1

7. Glycerol-3-phosphatase (G3PT), EC 3.1.3.21
   Glycerol 3-phosphate + H2O => Glycerol + Phosphate  (cytosol)
   Genes: WP_027022773.1

8. Alcohol dehydrogenase (butanol) (ALCD4), EC 1.1.1, 1.1.1.-
   Nicotinamide adenine dinucleotide + Butanol <=> Butanal + H+ + Nicotinamide adenine dinucleotide - reduced  (cytosol)
   Genes: WP_027022219.1

9. Aldehyde dehydrogenase (butanal, NAD) (ALDD4)
   Butanal + H2O + Nicotinamide adenine dinucleotide => Butyrate (n-C4:0) + 2 H+ + Nicotinamide adenine dinucleotide - reduced  (cytosol)
   Genes: WP_027022271.1

10. Aldehyde dehydrogenase (propanal, NADP) (ALDD3y)
   H2O + Nicotinamide adenine dinucleotide phosphate + Propanal => 2 H+ + Nicotinamide adenine dinucleotide phosphate - reduced + Propionate (n-C3:0)  (cytosol)
   Genes: WP_027022153.1

11. Propionate kinase (PPAKr), EC 2.7.2.15
   ADP + Propanoyl phosphate <=> ATP + Propionate (n-C3:0)  (cytosol)
   Genes: WP_027021419.1

12. L-fucose isomerase (ARABDI), EC 5.3.1.3
   D Arabinose <=> D-Ribulose  (cytosol)
   Genes: WP_027021779.1

13. 3,5-cyclic-nucleotide phosphodiesterase (CDGUNPD)
   H2O + Cyclic diguanosine monophosphate => H+ + 5-Phosphoguanylyl(3->5)guanosine  (cytosol)
   Genes: WP_034333148.1

14. Fatty acid oxidation (Butanoyl-CoA ) (FAO4)
   Butanoyl-CoA + Flavin adenine dinucleotide oxidized + H2O + Nicotinamide adenine dinucleotide => Acetoacetyl-CoA + Flavin adenine dinucleotide reduced + H+ + Nicotinamide adenine dinucleotide - reduced  (cytosol)

15. Galactokinase (GALKr), EC 2.7.1.6
   ATP + D-Galactose <=> ADP + Alpha-D-Galactose 1-phosphate + H+  (cytosol)
   Genes: WP_027021673.1

16. UDPglucose--hexose-1-phosphate uridylyltransferase (UGLT), EC 2.7.7.12
   Alpha-D-Galactose 1-phosphate + UDPglucose <=> D-Glucose 1-phosphate + UDPgalactose  (cytosol)
   Genes: WP_027021672.1

17. UDPglucose 4-epimerase (UDPG4E), EC 5.1.3.2
   UDPglucose <=> UDPgalactose  (cytosol)
   Genes: WP_027021089.1 or WP_027021931.1

18. Hydroxypyruvate reductase (NADH) (HPYRRx), EC 1.1.1.81
   H+ + Hydroxypyruvate + Nicotinamide adenine dinucleotide - reduced => (R)-Glycerate + Nicotinamide adenine dinucleotide  (cytosol)
   Genes: WP_027021922.1

19. Lactaldehyde dehydrogenase (LCADi), EC 1.2.1.22
   H2O + L-Lactaldehyde + Nicotinamide adenine dinucleotide => 2 H+ + L-Lactate + Nicotinamide adenine dinucleotide - reduced  (cytosol)
   Genes: WP_027022153.1 or WP_027022271.1

20. 2-methylcitrate synthase (MCITS), EC 2.3.3.5
   H2O + Oxaloacetate + Propanoyl-CoA => 2-Methylcitrate + Coenzyme A + H+  (cytosol)
   Genes: WP_027021450.1

21. 2-methylcitrate dehydratase (MCITD), EC 4.2.1.79
   2-Methylcitrate => Cis-2-Methylaconitate + H2O  (cytosol)

22. 2-methylisocitrate dehydratase (MICITDr), EC 4.2.1.99
   Cis-2-Methylaconitate + H2O <=> Methylisocitrate  (cytosol)
   Genes: WP_027021454.1 or WP_027021503.1

23. Methylisocitrate lyase (MCITL2), EC 4.1.3.30
   Methylisocitrate <=> Pyruvate + Succinate  (cytosol)
   Genes: WP_027021447.1

24. Propanoyl-CoA: succinate CoA-transferase (PPCSCT), EC 2.8.3.1
   Propanoyl-CoA + Succinate => Propionate (n-C3:0) + Succinyl-CoA  (cytosol)
   Genes: WP_027022200.1

25. Phosphoglycolate phosphatase (PGLYCP), EC 3.1.3.18
   2-Phosphoglycolate + H2O => Glycolate + Phosphate  (cytosol)
   Genes: WP_027021416.1

26. Phosphomannomutase (PMANM), EC 5.4.2.8
   D-Mannose 1-phosphate <=> D-Mannose 6-phosphate  (cytosol)
   Genes: WP_051532060.1

27. Phosphopentomutase 2 (deoxyribose) (PPM2), EC 5.4.2.7
   2-Deoxy-D-ribose 1-phosphate <=> 2-Deoxy-D-ribose 5-phosphate  (cytosol)

28. Deoxyribose-phosphate aldolase (DRPA), EC 4.1.2.4
   2-Deoxy-D-ribose 5-phosphate => Acetaldehyde + Glyceraldehyde 3-phosphate  (cytosol)
   Genes: WP_027021606.1

29. Aldehyde dehydrogenase (acetaldehyde, NAD) (ALDD2x), EC 1.2.1.5
   Acetaldehyde + H2O + Nicotinamide adenine dinucleotide => Acetate + 2 H+ + Nicotinamide adenine dinucleotide - reduced  (cytosol)
   Genes: WP_027022153.1 or WP_027022271.1

30. Aldehyde dehydrogenase (acetaldehyde, NADP) (ALDD2y), EC 1.2.1.5
   Acetaldehyde + H2O + Nicotinamide adenine dinucleotide phosphate => Acetate + 2 H+ + Nicotinamide adenine dinucleotide phosphate - reduced  (cytosol)
   Genes: WP_027022153.1

31. Phosphate acetyltransferase (PTA2), EC 2.3.1.8
   Phosphate + Propanoyl-CoA => Coenzyme A + Propanoyl phosphate  (cytosol)
   Genes: WP_027021486.1

32. UDP-N-acetyl-D-galactosamine pyrophosphohydrolase (periplasm) (UACGALPpp), EC 3.6.1.45
   H2O + UDP-N-acetyl-D-galactosamine => N-Acetyl-D-galactosamine 1-phosphate + 2 H+ + UMP  (periplasm)
   Genes: WP_051531963.1

33. UDP-N-acetyl-D-glucosamine pyrophosphohydrolase (periplasm) (UACGAMPpp), EC 3.6.1.45
   H2O + UDP-N-acetyl-D-glucosamine => N-Acetyl-D-glucosamine 1-phosphate + 2 H+ + UMP  (periplasm)
   Genes: WP_051531963.1

34. UDPgalactose pyrophosphohydrolase (UDPGALPpp), EC 3.6.1.45
   H2O + UDPgalactose => Alpha-D-Galactose 1-phosphate + 2 H+ + UMP  (periplasm)
   Genes: WP_051531963.1

35. D-galactose 1-phosphatase (GAL1PPpp), EC 3.1.3.94
   Alpha-D-Galactose 1-phosphate + H2O => D-Galactose + Phosphate  (periplasm)

36. UDPglucose pyrophosphohydrolase (UDPGPpp), EC 3.6.1.9
   H2O + UDPglucose => D-Glucose 1-phosphate + 2 H+ + UMP  (periplasm)
   Genes: WP_051531963.1

37. UDP-D-glucuronate pyrophosphohydrolase (periplasm) (UGLCURPpp)
   H2O + UDP-D-glucuronate => D-Glucuronate 1-phosphate + 2 H+ + UMP  (periplasm)
   Genes: WP_051531963.1

Genes: WP_027021288.1, WP_027022209.1, WP_027022219.1, WP_027022153.1, WP_027022271.1, WP_027021779.1, WP_034333148.1, WP_027021606.1, WP_027021010.1, WP_027022773.1, WP_027021673.1, WP_027021423.1, WP_027021922.1, WP_027021447.1, WP_027021450.1, WP_027021454.1, WP_027021503.1, WP_027021416.1, WP_051532060.1, WP_027021419.1, WP_027022200.1, WP_027021486.1, WP_051531963.1, WP_027021089.1, WP_027021931.1, WP_027021672.1